A KEGG organism pathway
Organism: Streptomyces moderatus (Prokaryotes > Bacteria > Actinomycetota > Streptomyces)
Projected from a reference pathway through KEGG orthologs, so not all of it need apply to this organism.
Only part of this genome's gene assignments is listed here.

[Reaction sequence 1 (genes listed for only part of it)]
Step 1: L-Tyrosine => 3-(4-Hydroxyphenyl)pyruvate. Reaction R00734 or R00729.
Step 2: 3-(4-Hydroxyphenyl)pyruvate => Homogentisate. 3-(4-Hydroxyphenyl)pyruvate + Oxygen <=> Homogentisate + CO2 (R02521, EC 1.13.11.27). Catalysed by 4-hydroxyphenylpyruvate dioxygenase: hppD (POD33_07225).
Step 3: Homogentisate => 4-Maleylacetoacetate. Homogentisate + Oxygen <=> 4-Maleylacetoacetate (R02519, EC 1.13.11.5). Catalysed by homogentisate 1,2-dioxygenase: hmgA (POD33_26830).
Step 4: 4-Maleylacetoacetate => 4-Fumarylacetoacetate. Reaction R03181.
Step 5: 4-Fumarylacetoacetate => Acetoacetate + Fumarate. Acetoacetate + Fumarate <=> 4-Fumarylacetoacetate + H2O (R01364, EC 3.7.1.2). Catalysed by fumarylacetoacetase: fahA (POD33_16090).

[Further reactions]
* Tyramine => 4-Hydroxyphenylacetaldehyde. Tyramine + H2O + Oxygen <=> 4-Hydroxyphenylacetaldehyde + Ammonia + Hydrogen peroxide (R02382, EC 1.4.3.21). Catalysed by primary-amine oxidase: POD33_24180.
* Dopamine => 3,4-Dihydroxyphenylacetaldehyde. Dopamine + H2O + Oxygen <=> 3,4-Dihydroxyphenylacetaldehyde + Ammonia + Hydrogen peroxide (R04300, EC 1.4.3.21). Catalysed by primary-amine oxidase: POD33_24180.
* 3,4-Dihydroxyphenylethyleneglycol <=> 3,4-Dihydroxymandelaldehyde. 3,4-Dihydroxyphenylethyleneglycol + NAD+ <=> 3,4-Dihydroxymandelaldehyde + NADH + H+ (R04880, EC 1.1.1.1). Catalysed by S-(hydroxymethyl)glutathione dehydrogenase / alcohol dehydrogenase: POD33_26885; acetaldehyde dehydrogenase / alcohol dehydrogenase: adhE (POD33_35965).

This pathway is Tyrosine metabolism - Streptomyces moderatus.
KEGG pathway smod00350
Class: Metabolism > Amino acid metabolism
